3-deoxy-D-manno-octulosonate biosynthesis in Algimonas arctica

Class: Carbohydrate biosynthesis. Proteins placed by automatic annotation (unreviewed entries).

Sub-pathway: 3-deoxy-D-manno-octulosonate from D-ribulose 5-phosphate
Step 2 of 3: 3-deoxy-8-phosphooctulonate synthase (EC 2.5.1.55). Genes: kdsA (GCM10009069_09750, A0A8J3CPR3)
  D-arabinose 5-phosphate + phosphoenolpyruvate + H2O = 3-deoxy-alpha-D-manno-2-octulosonate-8-phosphate + phosphate [RHEA:14053]
